Dimethylallyl diphosphate biosynthesis in Aquisalibacillus elongatus

Class: Isoprenoid biosynthesis. Proteins placed by automatic annotation (unreviewed entries).

Sub-pathway: dimethylallyl diphosphate from (2E)-4-hydroxy-3-methylbutenyl diphosphate
Step 1 of 1: 4-hydroxy-3-methylbut-2-enyl diphosphate reductase (EC 1.17.7.4). Genes: ispH (EDC24_0490, A0A3N5C7Z6)
  dimethylallyl diphosphate + 2 oxidized [2Fe-2S]-[ferredoxin] + H2O = (2E)-4-hydroxy-3-methylbut-2-enyl diphosphate + 2 reduced [2Fe-2S]-[ferredoxin] + 2 H(+) [RHEA:24825]
  isopentenyl diphosphate + 2 oxidized [2Fe-2S]-[ferredoxin] + H2O = (2E)-4-hydroxy-3-methylbut-2-enyl diphosphate + 2 reduced [2Fe-2S]-[ferredoxin] + 2 H(+) [RHEA:24488]
